A KEGG organism pathway
Organism: Marivirga tractuosa (Prokaryotes > Bacteria > Bacteroidota > Marivirga)
Derived from the reference map by orthology, which does not show that the pathway is active here.

## Reaction sequence 1
1. Palmitoyl-CoA => trans-Hexadec-2-enoyl-CoA. Palmitoyl-CoA + FAD <=> trans-Hexadec-2-enoyl-CoA + FADH2 (R01279, EC 1.3.3.6). Catalysed by acyl-CoA oxidase: Ftrac_1371.
2. trans-Hexadec-2-enoyl-CoA <=> (S)-3-Hydroxyhexadecanoyl-CoA. (S)-3-Hydroxyhexadecanoyl-CoA <=> trans-Hexadec-2-enoyl-CoA + H2O (R04738, EC 4.2.1.17). Catalysed by enoyl-CoA hydratase: Ftrac_3721.
3. (S)-3-Hydroxyhexadecanoyl-CoA <=> 3-Oxopalmitoyl-CoA. (S)-3-Hydroxyhexadecanoyl-CoA + NAD+ <=> 3-Oxopalmitoyl-CoA + NADH + H+ (R04737, EC 1.1.1.35). Catalysed by 3-hydroxyacyl-CoA dehydrogenase: Ftrac_1686.
4. 3-Oxopalmitoyl-CoA <=> Tetradecanoyl-CoA + Acetyl-CoA. Tetradecanoyl-CoA + Acetyl-CoA <=> CoA + 3-Oxopalmitoyl-CoA (R03991, EC 2.3.1.16). Catalysed by acetyl-CoA acyltransferase: Ftrac_1684.
5. Tetradecanoyl-CoA => trans-Tetradec-2-enoyl-CoA. Tetradecanoyl-CoA + FAD <=> trans-Tetradec-2-enoyl-CoA + FADH2 (R03990, EC 1.3.3.6). Catalysed by acyl-CoA oxidase: Ftrac_1371.
6. trans-Tetradec-2-enoyl-CoA <=> (S)-3-Hydroxytetradecanoyl-CoA. (S)-3-Hydroxytetradecanoyl-CoA <=> trans-Tetradec-2-enoyl-CoA + H2O (R04740, EC 4.2.1.17). Catalysed by enoyl-CoA hydratase: Ftrac_3721.
7. (S)-3-Hydroxytetradecanoyl-CoA <=> 3-Oxotetradecanoyl-CoA. (S)-3-Hydroxytetradecanoyl-CoA + NAD+ <=> 3-Oxotetradecanoyl-CoA + NADH (R04739, EC 1.1.1.35). Catalysed by 3-hydroxyacyl-CoA dehydrogenase: Ftrac_1686.
8. 3-Oxotetradecanoyl-CoA <=> Lauroyl-CoA + Acetyl-CoA. Lauroyl-CoA + Acetyl-CoA <=> CoA + 3-Oxotetradecanoyl-CoA (R03858, EC 2.3.1.16). Catalysed by acetyl-CoA acyltransferase: Ftrac_1684.
9. Lauroyl-CoA => 2-trans-Dodecenoyl-CoA. Lauroyl-CoA + FAD <=> 2-trans-Dodecenoyl-CoA + FADH2 (R03857, EC 1.3.3.6). Catalysed by acyl-CoA oxidase: Ftrac_1371.
10. 2-trans-Dodecenoyl-CoA <=> (S)-3-Hydroxydodecanoyl-CoA. (S)-3-Hydroxydodecanoyl-CoA <=> 2-trans-Dodecenoyl-CoA + H2O (R04170, EC 4.2.1.17). Catalysed by enoyl-CoA hydratase: Ftrac_3721.
11. (S)-3-Hydroxydodecanoyl-CoA <=> 3-Oxododecanoyl-CoA. (S)-3-Hydroxydodecanoyl-CoA + NAD+ <=> 3-Oxododecanoyl-CoA + NADH + H+ (R04741, EC 1.1.1.35). Catalysed by 3-hydroxyacyl-CoA dehydrogenase: Ftrac_1686.
12. 3-Oxododecanoyl-CoA <=> Decanoyl-CoA + Acetyl-CoA. Decanoyl-CoA + Acetyl-CoA <=> CoA + 3-Oxododecanoyl-CoA (R04742, EC 2.3.1.16). Catalysed by acetyl-CoA acyltransferase: Ftrac_1684.
13. Decanoyl-CoA => trans-Dec-2-enoyl-CoA. Decanoyl-CoA + FAD <=> trans-Dec-2-enoyl-CoA + FADH2 (R04754, EC 1.3.3.6). Catalysed by acyl-CoA oxidase: Ftrac_1371.
14. trans-Dec-2-enoyl-CoA <=> (S)-Hydroxydecanoyl-CoA. (S)-Hydroxydecanoyl-CoA <=> trans-Dec-2-enoyl-CoA + H2O (R04744, EC 4.2.1.17). Catalysed by enoyl-CoA hydratase: Ftrac_3721.
15. (S)-Hydroxydecanoyl-CoA <=> 3-Oxodecanoyl-CoA. (S)-Hydroxydecanoyl-CoA + NAD+ <=> 3-Oxodecanoyl-CoA + NADH + H+ (R04743, EC 1.1.1.35). Catalysed by 3-hydroxyacyl-CoA dehydrogenase: Ftrac_1686.
16. 3-Oxodecanoyl-CoA <=> Octanoyl-CoA + Acetyl-CoA. Octanoyl-CoA + Acetyl-CoA <=> CoA + 3-Oxodecanoyl-CoA (R03778, EC 2.3.1.16). Catalysed by acetyl-CoA acyltransferase: Ftrac_1684.
17. Octanoyl-CoA => trans-Oct-2-enoyl-CoA. Octanoyl-CoA + FAD <=> trans-Oct-2-enoyl-CoA + FADH2 (R03777, EC 1.3.3.6). Catalysed by acyl-CoA oxidase: Ftrac_1371.
18. trans-Oct-2-enoyl-CoA <=> (S)-3-Hydroxyoctanoyl-CoA. (S)-3-Hydroxyoctanoyl-CoA <=> trans-Oct-2-enoyl-CoA + H2O (R04746, EC 4.2.1.17). Catalysed by enoyl-CoA hydratase: Ftrac_3721.
19. (S)-3-Hydroxyoctanoyl-CoA <=> 3-Oxooctanoyl-CoA. (S)-3-Hydroxyoctanoyl-CoA + NAD+ <=> 3-Oxooctanoyl-CoA + NADH + H+ (R04745, EC 1.1.1.35). Catalysed by 3-hydroxyacyl-CoA dehydrogenase: Ftrac_1686.
20. 3-Oxooctanoyl-CoA <=> Hexanoyl-CoA + Acetyl-CoA. Hexanoyl-CoA + Acetyl-CoA <=> CoA + 3-Oxooctanoyl-CoA (R04747, EC 2.3.1.16). Catalysed by acetyl-CoA acyltransferase: Ftrac_1684.
21. Hexanoyl-CoA => trans-Hex-2-enoyl-CoA. Hexanoyl-CoA + FAD <=> trans-Hex-2-enoyl-CoA + FADH2 (R04751, EC 1.3.3.6). Catalysed by acyl-CoA oxidase: Ftrac_1371.
22. trans-Hex-2-enoyl-CoA <=> (S)-Hydroxyhexanoyl-CoA. (S)-Hydroxyhexanoyl-CoA <=> trans-Hex-2-enoyl-CoA + H2O (R04749, EC 4.2.1.17). Catalysed by enoyl-CoA hydratase: Ftrac_3721.
23. (S)-Hydroxyhexanoyl-CoA <=> 3-Oxohexanoyl-CoA. (S)-Hydroxyhexanoyl-CoA + NAD+ <=> 3-Oxohexanoyl-CoA + NADH + H+ (R04748, EC 1.1.1.35). Catalysed by 3-hydroxyacyl-CoA dehydrogenase: Ftrac_1686.
24. 3-Oxohexanoyl-CoA <=> Butanoyl-CoA + Acetyl-CoA. Acetyl-CoA + Butanoyl-CoA <=> CoA + 3-Oxohexanoyl-CoA (R01177, EC 2.3.1.16, 2.3.1.9). Catalysed by acetyl-CoA C-acetyltransferase: Ftrac_1202, Ftrac_2310; acetyl-CoA acyltransferase: Ftrac_1684.
25. Butanoyl-CoA => Crotonoyl-CoA. Butanoyl-CoA + FAD <=> FADH2 + Crotonoyl-CoA (R01175, EC 1.3.3.6). Catalysed by acyl-CoA oxidase: Ftrac_1371.
26. Crotonoyl-CoA <=> (S)-3-Hydroxybutanoyl-CoA. (S)-3-Hydroxybutanoyl-CoA <=> Crotonoyl-CoA + H2O (R03026, EC 4.2.1.17). Catalysed by enoyl-CoA hydratase: Ftrac_3721.
27. (S)-3-Hydroxybutanoyl-CoA <=> Acetoacetyl-CoA. (S)-3-Hydroxybutanoyl-CoA + NAD+ <=> Acetoacetyl-CoA + NADH + H+ (R01975, EC 1.1.1.35). Catalysed by 3-hydroxyacyl-CoA dehydrogenase: Ftrac_1686.
28. Acetoacetyl-CoA <=> Acetyl-CoA. 2 Acetyl-CoA <=> CoA + Acetoacetyl-CoA (R00238, EC 2.3.1.16, 2.3.1.9). Catalysed by acetyl-CoA C-acetyltransferase: Ftrac_1202, Ftrac_2310; acetyl-CoA acyltransferase: Ftrac_1684.

## Further reactions
  Hexadecanoic acid <=> Palmitoyl-CoA. ATP + Hexadecanoic acid + CoA <=> AMP + Palmitoyl-CoA + Diphosphate (R01280, EC 6.2.1.3). Catalysed by long-chain-fatty-acid---CoA ligase: Ftrac_0905, Ftrac_2527.
  Glutaryl-CoA => Crotonoyl-CoA. Glutaryl-CoA + FAD <=> FADH2 + Crotonoyl-CoA + CO2 (R02487, EC 1.3.8.6). Catalysed by glutaryl-CoA dehydrogenase: Ftrac_1182.
  Aldehyde <=> Fatty acid. Aldehyde + NAD+ + H2O <=> Fatty acid + NADH + H+ (R00631, EC 1.2.1.3). Catalysed by aldehyde dehydrogenase (NAD+): Ftrac_2230.
  Fatty acid => omega-Hydroxy fatty acid. Fatty acid + Oxygen + 2 Reduced rubredoxin + 2 H+ <=> omega-Hydroxy fatty acid + 2 Oxidized rubredoxin + H2O (R01347, EC 1.14.15.3). Catalysed by alkane 1-monooxygenase: Ftrac_0880.
  Reduced rubredoxin + Alkane => Primary alcohol + Oxidized rubredoxin. Alkane + 2 Reduced rubredoxin + Oxygen + 2 H+ <=> 2 Oxidized rubredoxin + Primary alcohol + H2O (R02281, EC 1.14.15.3). Catalysed by alkane 1-monooxygenase: Ftrac_0880.

Name of this pathway: Fatty acid degradation - Marivirga tractuosa
KEGG pathway mtt00071
Class: Metabolism > Lipid metabolism

## Modules complete in this genome
  beta-Oxidation, acyl-CoA synthesis (M00086)
  beta-Oxidation (M00087)
